Organism: Neptunomonas japonica JAMM 1380. Proteins placed by automatic annotation (unreviewed entries).

Sub-pathway: 2-oxobutanoate from L-threonine
Step 1 of 1: threonine ammonia-lyase (EC 4.3.1.19). Genes: ilvA (NEJAP_3491, A0A7R6PCX4)
  L-threonine = 2-oxobutanoate + NH4(+) [RHEA:22108]

Sub-pathway: L-isoleucine from 2-oxobutanoate
Step 1 of 4: acetolactate synthase (EC 2.2.1.6). Genes: ilvH (NEJAP_3336, A0A7R6SX10), ilvB (NEJAP_3337, A0A7R6SXX0)
  2 pyruvate + H(+) = (2S)-2-acetolactate + CO2 [RHEA:25249]
Step 2 of 4: ketol-acid reductoisomerase (NADP(+)) (EC 1.1.1.86); ketol-acid reductoisomerase [NAD(P)(+)] (EC 1.1.1.383). Genes: ilvC (NEJAP_3269, A0A7R6PJ77)
  (2R)-2,3-dihydroxy-3-methylbutanoate + NADP(+) = (2S)-2-acetolactate + NADPH + H(+) [RHEA:22068]
  (2R,3R)-2,3-dihydroxy-3-methylpentanoate + NADP(+) = (S)-2-ethyl-2-hydroxy-3-oxobutanoate + NADPH + H(+) [RHEA:13493]
Step 3 of 4: dihydroxy-acid dehydratase (EC 4.2.1.9). Genes: ilvD (NEJAP_0244, A0A7R6SV00)
  (2R)-2,3-dihydroxy-3-methylbutanoate = 3-methyl-2-oxobutanoate + H2O [RHEA:24809]
  (2R,3R)-2,3-dihydroxy-3-methylpentanoate = (S)-3-methyl-2-oxopentanoate + H2O [RHEA:27694]

Pathway: L-isoleucine biosynthesis (amino-acid biosynthesis) in Neptunomonas japonica JAMM 1380.
